Urate degradation in Nonomuraea montanisoli

Class: Purine metabolism. Proteins placed by automatic annotation (unreviewed entries).

Sub-pathway: (S)-allantoin from urate
Step 1 of 3: factor independent urate hydroxylase (EC 1.7.3.3). Genes: pucL (HTZ77_07860, A0A7Y6M180)
  urate + O2 + H2O = 5-hydroxyisourate + H2O2 [RHEA:21368]
